One subsystem of EMBL GEMs Psychromonas ingrahamii 37, a genome-scale metabolic model of Psychromonas ingrahamii 37: 11 reactions and 16 genes.
The model file names no subsystems; reactions are grouped by the subsystem or pathway that their identifiers have in BiGG, VMH, KEGG or MetaCyc, so a group may be only a fragment of its pathway.

1. Acetate kinase, EC 2.7.2.15
   Acetate + ATP <-> Acetyl phosphate + ADP  (cytosol)
   Genes: WP_011771022.1 or WP_041767203.1

2. Phosphotransacetylase, EC 2.3.1.8
   Acetyl-CoA + Phosphate <-> Acetyl phosphate + Coenzyme A  (cytosol)
   Genes: WP_011771551.1

3. Acetyl-CoA synthetase, EC 6.2.1.1
   Acetate + ATP + Coenzyme A -> Acetyl-CoA + AMP + Diphosphate  (cytosol)
   Genes: WP_011771371.1 or WP_011771831.1

4. Acetaldehyde dehydrogenase (acetylating), EC 1.2.1.10
   Acetaldehyde + Coenzyme A + Nicotinamide adenine dinucleotide <-> Acetyl-CoA + H+ + Nicotinamide adenine dinucleotide - reduced  (cytosol)
   Genes: WP_011771554.1 or (WP_011769998.1 and WP_011770794.1)

5. Acetaldehyde dehydrogenase
   Acetyl-CoA + 2 H+ + 2 Nicotinamide adenine dinucleotide - reduced -> Coenzyme A + Ethanol + 2 Nicotinamide adenine dinucleotide  (cytosol)
   Genes: WP_011771554.1

6. Alcohol dehydrogenase (ethanol), EC 1.1.1.71
   Ethanol + Nicotinamide adenine dinucleotide <-> Acetaldehyde + H+ + Nicotinamide adenine dinucleotide - reduced  (cytosol)
   Genes: WP_011769437.1 or WP_011770284.1 or WP_011771554.1 or WP_011771761.1

7. Alcohol dehydrogenase  reverse rxn  acetaldehyde   ethanol, EC 1.1.1.71
   Acetaldehyde + H+ + Nicotinamide adenine dinucleotide - reduced -> Ethanol + Nicotinamide adenine dinucleotide  (cytosol)
   Genes: WP_011769437.1

8. Aldose reductase (acetol)
   Acetol + H+ + Nicotinamide adenine dinucleotide phosphate - reduced -> (S)-Propane-1,2-diol + Nicotinamide adenine dinucleotide phosphate  (cytosol)

9. D-lactate dehydrogenase, EC 1.1.1.28
   D-Lactate + Nicotinamide adenine dinucleotide <-> H+ + Nicotinamide adenine dinucleotide - reduced + Pyruvate  (cytosol)
   Genes: WP_011768524.1

10. Pyruvate formate lyase, EC 2.3.1.54
   Coenzyme A + Pyruvate -> Acetyl-CoA + Formate  (cytosol)
   Genes: WP_011769671.1 or WP_011771546.1 or (WP_011769671.1 and WP_011771547.1) or (WP_011771546.1 and WP_011771547.1) or (WP_011769671.1 and WP_011771546.1 and WP_011771547.1)

11. Oxaloacetate decarboxylase, EC 4.1.1.3
   H+ + Oxaloacetate -> CO2 + Pyruvate  (cytosol)
   Genes: WP_011771186.1

Subsystem: Pyruvate metabolism